Lysine biosynthesis in Enterocloster aldenensis
Subsystem of 358742.4 (emmamglass/ProbioticsAndWomensHealth), a genome-scale metabolic model of Enterocloster aldenensis. It holds 14 reactions and 44 genes.
The model file names no subsystems; reactions are grouped by the subsystem or pathway that their identifiers have in BiGG, VMH, KEGG or MetaCyc, so a group may be only a fragment of its pathway.
Gene identifiers with a prefix, such as dgi:Desgi_0526, appear to be sequence matches in KEGG and can belong to other species.

reaction | equation | compartment | EC | gene rule | PMID
2-Aminoadipic Aminotransferase | L-2-Aminoadipate + 2-Oxoglutarate ⇌ 2-Oxoadipate + L-Glutamate | cytosol | 2.6.1.39 | dgi:Desgi_0526 or cad:Curi_c14420 or aoe:Clos_1183 or ctm:Cabther_A1999 or cfm:BJL90_12675 or boa:Bovatus_02363 or pft:JBW_04222 or clj:CLJU_c29430 or bpro:PMF13cell1_04093 or bpro:PMF13cell1_04094 or cpf:CPF_2212 | -
N-Succinyl-L-2,6-Diaminoheptanedioate:2-Oxoglutarate Amino-Transferase | 2-Oxoglutarate + N-Succinyl-L-2,6-diaminopimelate ⇌ N-Succinyl-L-2-amino-6-oxopimelate + L-Glutamate | cytosol | 2.6.1.17 | cbol:CGC65_21895 | -
Acetyl-L,L-diaminopimelate aminotransferase | N-acetyl-LL-2,6-diaminopimelate + 2-Oxoglutarate ⇌ L-Glutamate + L-2-Acetamido-6-oxopimelate | cytosol | 2.6.1.- | bcoh:BC6307_09495 | -
Acetyl-CoA:L-2,3,4,5-tetrahydrodipicolinate N2-acetyltransferase | H2O + Acetyl-CoA + tetrahydrodipicolinate ⇌ L-2-Acetamido-6-oxopimelate + CoA | cytosol | 2.3.1.89 | fre:Franean1_5884 or fsy:FsymDg_1057 | -
Succinyl-Coa:2,3,4,5-Tetrahydropyridine-2,6-Dicarboxylate N-Succinyltransferase | H2O + Succinyl-CoA + tetrahydrodipicolinate ⇌ N-Succinyl-L-2-amino-6-oxopimelate + CoA | cytosol | 2.3.1.117 | - | -
N-Succinyl-LL-2,6-diaminoheptanedioate amidohydrolase | N-Succinyl-L-2,6-diaminopimelate + H2O ⇌ Succinate + LL-2,6-Diaminopimelate | cytosol | 3.5.1.18 | csh:Closa_1516 or tep:TepRe1_0445 or dat:HRM2_48770 or tro:trd_1071 or sim:M1627_0596 or tki:TKV_c16160 or pcat:Pcatena_10030 or lacy:A4V08_35160 or vne:CFK40_05280 or ttc:FOKN1_2107 or cso:CLS_38270 or dja:HY57_18170 or cbol:CGC65_27930 | -
DAPE | LL-2,6-Diaminopimelate ⇌ meso-2,6-Diaminopimelate | cytosol | 5.1.1.7 | cbol:CGC65_06795 or lacy:A4V08_26055 | -
DAP-decarboxylase | meso-2,6-Diaminopimelate + H+ → L-Lysine + CO2 | cytosol | 4.1.1.20 | cbol:CGC65_28790 or caer:CSV91_01285 or lacy:A4V08_25035 | -
meso-2,6-diaminoheptanedioate:NADP+ oxidoreductase (deaminating) | H2O + NADP + meso-2,6-Diaminopimelate ⇌ L-2-Amino-6-oxopimelate + NADPH + NH3 + H+ | cytosol | 1.4.1.16 | cbol:CGC65_18255 | -
Udp-N-Acetylmuramoyl-L-Alanyl-D-Glutamate:(L)-Meso-2,6-Diaminoheptanedioate Gamma-Ligase (Adp-Forming) | ATP + meso-2,6-Diaminopimelate + UDP-N-acetylmuramoyl-L-alanyl-D-glutamate → UDP-N-acetylmuramoyl-L-alanyl-D-gamma-glutamyl-meso-2-6-diaminopimelate + ADP + Phosphate + H+ | cytosol | 6.3.2.13 | smur:BWP33_05770 or lacy:A4V08_02640 | -
UDP-N-acetylmuramoyl-L-alanyl-D-glutamyl-meso-2,6-diaminopimeloyl-D-alanyl-D-alanine synthetase | Ala-Ala + UDP-N-acetylmuramoyl-L-alanyl-D-gamma-glutamyl-meso-2-6-diaminopimelate + ATP ⇌ ADP + Phosphate + H+ + UDP-N-acetylmuramoyl-L-alanyl-D-glutamyl-6-carboxy-L-lysyl-D-alanyl- D-alanine | cytosol | 6.3.2.10, 6.3.2.15 | halk:CUU95_12670 or hmo:HM1_1592 or dsf:UWK_01734 or lacy:A4V08_02635 or slac:SKTS_14590 | -
Ll-Dap Aminotransferase | 2-Oxoglutarate + LL-2,6-Diaminopimelate → tetrahydrodipicolinate + H2O + L-Glutamate + H+ | cytosol | 2.6.1.83 | cbol:CGC65_11105 or cbol:CGC65_06800 | -
(S)-2,3,4,5-tetrahydropyridine-2,6-dicarboxylate:NAD(P)+ oxidoreductase | NAD + tetrahydrodipicolinate ⇌ Dihydrodipicolinate + NADH + H+ | cytosol | 1.3.1.26 | lacy:A4V08_34255 | -
(S)-2,3,4,5-tetrahydropyridine-2,6-dicarboxylate:NAD(P)+ oxidoreductase | NADP + tetrahydrodipicolinate ⇌ NADPH + H+ + Dihydrodipicolinate | cytosol | 1.3.1.26 | lacy:A4V08_34255 | -